Organism: Enterococcus florum. Proteins placed by automatic annotation (unreviewed entries).

Member: phosphate propanoyltransferase (EC 2.3.1.222). Genes: NRIC_10170 (A0A4P5P6T5), NRIC_31260 (A0A4P5PAU1)
  propanoyl-CoA + phosphate = propanoyl phosphate + CoA [RHEA:28046]

Pathway: 1,2-propanediol degradation (polyol metabolism) in Enterococcus florum.
